Sesquiterpenoid and triterpenoid biosynthesis - Hibiscus syriacus (Rose-of-Sharon)
KEGG pathway hsyr00909
Organism: Hibiscus syriacus (Rose-of-Sharon) (Eukaryotes > Plants > Eudicots > Mallow family)
Projected from a reference pathway through KEGG orthologs, so not all of it need apply to this organism.
Class: Metabolism > Metabolism of terpenoids and polyketides

Sesquiterpenoids (C15 terpenoids) are a group of terpenoids consisting of three isoprene units. They are derive from farnesyl diphosphate (FPP) and can be cyclized to produce various skeletal structures. Sesquiterpenoid biosynthesis begins with the loss of diphosphate from FPP under the action of sesquiterpene synthesis enzymes, generating an allylic cation that is highly susceptible to intramolecular attacks. Cyclization of the farnesyl cation may take place onto either of the remaining double bonds with the result that 6-, 10-, or 11-membered rings may be formed. Many sesquiterpenoids have been isolated from plants, fungi, marine organisms, and Streptomyces species. This map shows a few examples of acyclic and cyclic sesquiterpenoids.

## Reactions
trans,trans-Farnesyl diphosphate => Presqualene diphosphate. 2 trans,trans-Farnesyl diphosphate <=> Diphosphate + Presqualene diphosphate (R00702, EC 2.5.1.21). Catalysed by farnesyl-diphosphate farnesyltransferase: 120138816, 120171505, 120172864, 120204054, 120214804.
Presqualene diphosphate => Squalene. Presqualene diphosphate + NADPH + H+ <=> Diphosphate + Squalene + NADP+ (R02872, EC 2.5.1.21). Catalysed by farnesyl-diphosphate farnesyltransferase: 120138816, 120171505, 120172864, 120204054, 120214804.
Squalene => (S)-2,3-Epoxysqualene. Squalene + Oxygen + [Reduced NADPH---hemoprotein reductase] <=> (S)-2,3-Epoxysqualene + [Oxidized NADPH---hemoprotein reductase] + H2O (R02874, EC 1.14.14.17). Catalysed by squalene monooxygenase: 120121530, 120123211, 120130132, 120145844, 120160868, 120183196, 120183198, 120197691, 120197693, 120198000, 120199834, 120200008, 120200015, 120207608, 120212152.
(S)-2,3-Epoxysqualene <=> Lupeol (R06466, EC 5.4.99.41). Catalysed by lupeol synthase: 120130362, 120182577, 120202777.
(S)-2,3-Epoxysqualene <=> beta-Amyrin (R06469, EC 5.4.99.39). Catalysed by beta-amyrin synthase: 120131368, 120133460, 120210355, 120210659.
trans,trans-Farnesyl diphosphate => delta-Cadinene. trans,trans-Farnesyl diphosphate <=> delta-Cadinene + Diphosphate (R02311, EC 4.2.3.13). Catalysed by (+)-delta-cadinene synthase: 120122391, 120123318, 120141538, 120141647, 120143993, 120161630, 120161663, 120164483, 120164620, 120167217, 120169135, 120169191, 120169195, 120169203, 120169204, 120178735, 120179447, 120219488; alpha-copaene/(+)-delta-cadinene synthase: 120164486.
trans,trans-Farnesyl diphosphate => (-)-Germacrene D. trans,trans-Farnesyl diphosphate <=> (-)-Germacrene D + Diphosphate (R07648, EC 4.2.3.75). Catalysed by (-)-germacrene D synthase: 120127805, 120154684, 120163398, 120178222.
trans,trans-Farnesyl diphosphate => Nerolidol. trans,trans-Farnesyl diphosphate + H2O <=> Nerolidol + Diphosphate (R08374, EC 4.2.3.48). Catalysed by (3S,6E)-nerolidol synthase: 120170619, 120206077.
trans,trans-Farnesyl diphosphate => alpha-Farnesene. trans,trans-Farnesyl diphosphate <=> alpha-Farnesene + Diphosphate (R08696, EC 4.2.3.46). Catalysed by alpha-farnesene synthase: 120174784, 120191020.
(2E,6E)-Farnesol => 2-trans,6-trans-Farnesal. (2E,6E)-Farnesol + NAD+ <=> 2-trans,6-trans-Farnesal + NADH + H+ (R10412, EC 1.1.1.354). Catalysed by NAD+-dependent farnesol dehydrogenase: 120190845.
